PLSCR4
Organism: Canis lupus familiaris

Ligands in cell-cell communication lists:
- SLPI: listed by ConnectomeDB2025; inferred from the human pair; PMID 19333378